Organism: Aegilops tauschii
Source: MapMan bin assignment (PLAZA 5.0)

Genes assigned to this bin (2):
- AET3Gv20638100
- AET1Gv20908600

MapMan bin: Cell cycle organisation > cytokinesis > phragmoplast microtubule organization > microtubule-associated protein (MAP65-3)
Identifier: 13.4.3.5
Parent bin: Cell cycle organisation > cytokinesis > phragmoplast microtubule organization
